A KEGG organism pathway
Organism: Dipodomys merriami (Merriam's kangaroo rat) (Eukaryotes > Animals > Mammals > Rodents)
Genes are placed on KEGG's reference pathway by orthology. The organism may not use every step.
Only part of this genome's gene assignments is listed here. (part 1 of 2)

Interactions and regulation (reference wiring, genes placed by orthology)
- Testosterone activates Ar.
- Dihydrotestosterone activates Ar.
- The complex of Ar + Hsp90aa1/Hsp90ab1/Hsp90b1 activates Ar.
- Progesterone/Flutamide/Estradiol-17beta activates Ar.
- Ptch1 inhibits Smo.
- Smo activates Sufu.
- Sufu has lost its interaction with Gli1/Gli2/Gli3.
- Gli1/Gli2/Gli3 induces expression of Bmp2/Bmp4, Gli1, Wnt1 group (Wnt1, Wnt2, Wnt2b, Wnt4, Wnt5a, Wnt6, Wnt9b, Wnt10a, Wnt10b, Wnt11, Wnt16, 138808110 [WNT9]), Hhip and Ptch1.
- Jag1/Jag2 activates Notch1/Notch2/Notch4.
- Notch1/Notch2/Notch4 induces expression of Erbb2, Hes1/Hes5 and Flt4/138819775 [FLT4].
- Fumarate inhibits Egln1 group (Egln1, Egln3, 138811202 [EGLN], 138812930 [EGLN]).
- Egln1 group has lost its interaction with Hif1a/Epas1.
- Hif1a/Epas1 induces expression of 138803449 [SLC2A1]/138823673 [SLC2A1], Vegfa group (Vegfa, Vegfb, Pgf, Vegfc, Vegfd, 138806843 [VEGFB]), Pdgfb, Tgfb2 group (Tgfb2, Tgfb3, 138811181 [TGFB1], 138812781 [TGFB1]) and Tgfa.
- Hif1a/Epas1 binds Arnt2 and Ep300/138814578 [EP300].
- The complex of 138814618 [ELOB]/138825465 [ELOB] + Eloc + Cul2 + Rbx1/138825683 [RBX1]/138833739 [RBX1] has lost its interaction with Hif1a/Epas1.
- Acrolein inhibits Keap1.
- Keap1 inhibits Nfe2l2.
- Nfe2l2 induces expression of Hmox1/138811908 [HMOX1], Gsto2 group (Gsto2, Gsto1, Mgst1, Gsta4, Mgst2, Mgst3, 138808342 [GST], 138808343 [GST], 138808496 [GST], 138816463 [GST], 138816464 [GST], 138816466 [GST], 138816467 [GST], 138816468 [GST], 138816469 [GST], 138816470 [GST], 138816471 [GST], 138816472 [GST], 138816476 [GST], 138823744 [GST], 138823746 [GST], 138823747 [GST], 138818594 [GSTP], 138818831 [GSTP]) and Txnrd1 group (Txnrd1, Txnrd2, 138822750 [TXNRD], 138824860 [TXNRD]).
- 4-Hydroxynonenal inhibits Keap1.
- Superoxide inhibits Keap1.
- Hydrogen peroxide inhibits Keap1.
- Hydroperoxyl radical inhibits Keap1.
- Hydroxyl radical inhibits Keap1.
- Casp9/138814823 [CASP9] activates Casp3/Casp7.
- 138818231 [TNFSF6]/138819730 [TNFSF6] activates Fas.
- Fas activates Fadd.
- Fadd activates Casp8.
- Casp8 activates 138816395 [BID].
- Tgfb2 group activates the complex of Tgfbr1 + Tgfbr2.
- The complex of Tgfbr1 + Tgfbr2 has lost its interaction with Smad2/Smad3.
- Smad2/Smad3 binds Smad4.
- Casp3 activates Dcc.
- Dcc has lost its interaction with the complex of Casp9/138814823 [CASP9] + Appl1.
- The complex of Casp9/138814823 [CASP9] + Appl1 has lost its interaction with Casp3.
- Kif7 binds Sufu.
- Nitric oxide inhibits Keap1.
- Bcl2l1 inhibits Bax and Bak1.
- Pmaip1 inhibits Bcl2.
- Bcl2 inhibits Bax.
- 138812576 [BBC3] inhibits Bcl2.
- Bcl2l11 inhibits Bcl2.
- Mecom activates the complex of Ctbp2/Ctbp1/138819815 [CTBP] + Hdac1/Hdac2.
- Wnt1 group activates Fzd2 group (Fzd2, Fzd3, Fzd4, Fzd8, Fzd5, Fzd6, Fzd10, Fzd9, 138809277 [FZD1_7]).
- Fzd2 group activates Dvl2/Dvl3/Dvl1.
- Dvl2/Dvl3/Dvl1 inhibits Gsk3b.
- Gsk3b has lost its interaction with Ctnnb1.
- Ctnnb1 activates Tcf7/Tcf7l2/Lef1.
- Tcf7/Tcf7l2/Lef1 induces expression of Myc and Ccnd1.
- F2 activates Lpar1 group (Lpar1, Lpar2, Lpar3, Lpar6, 138839491 [LPAR4], 138837654 [AGTR1]) and Cxcr4.
- Agt activates Lpar1 group and Cxcr4.
- Runx1/Mecom activates the complex of Ctbp2/Ctbp1/138819815 [CTBP] + Hdac1/Hdac2.
- Prostaglandin E2 activates Ptger1 group (Ptger1, Ptger2, Ptger3, Ptger4, 138803157 [PTGER2]).
- Cxcl12 activates Cxcr4.
- 1-Acyl-sn-glycerol 3-phosphate activates Lpar1 group and Cxcr4.
- 138817585 [CDKN2A] has lost its interaction with Mdm2.
- Mdm2 inhibits Tp53.
- Tp53 has lost its interaction with Cdkn1a, Gadd45a group (Gadd45a, Gadd45g, 138807585 [GADD45], 138813927 [GADD45]), Bak1, 138833017 [POLK]/138834385 [POLK], Bax and Ddb2.
- Cdkn1a inhibits the complex of Ccnd1/Ccnd2/Ccnd3 + Cdk4/Cdk6.
- The complex of Ccnd1/Ccnd2/Ccnd3 + Cdk4/Cdk6 phosphorylates Rb1.
- Rb1 dissociates from E2f1/E2f2/E2f3.
- Col4a2 group (Col4a2, Col4a1, Col4a3, Col4a4, Col4a5, Col4a6, Lama2, Lama1, Lama4, Lamb1, Lamb3, Lamb4, Lamc1, Lamc2, Lamc3, Fn1) activates the complex of Itgb1 + Itga2 group (Itga2, Itga2b, Itga3, Itga6, Itgav).
- The complex of Itgb1 + Itga2 group activates Ptk2.
- Ptk2 activates Pik3ca group (Pik3ca, Pik3cb, Pik3cd, Pik3r3, Pik3r2, Pik3r1, 138827160 [PIK3CA_B_D]).
- Pik3ca group activates Phosphatidylinositol-3,4,5-trisphosphate.
- Phosphatidylinositol-3,4,5-trisphosphate activates Akt3/138811222 [AKT].
- Akt3/138811222 [AKT] inhibits Gsk3b, Casp9/138814823 [CASP9], Foxo1/138817895 [FOXO1], 138805070 [CDKN1B] and Cdkn1a by phosphorylation.
- Akt3/138811222 [AKT] activates Chuk/Ikbkb/Ikbkg, Mtor and Mdm2 by phosphorylation.
- Chuk/Ikbkb/Ikbkg phosphorylates Nfkbia.
- Nfkbia dissociates from Nfkb1/Nfkb2/138818806 [RELA].
- Nfkb1/Nfkb2/138818806 [RELA] induces expression of Ptgs2, Nos2, Bcl2, Xiap/138824460 [BIRC2_3]/138841592 [BIRC7_8], Bcl2l1, Traf1 group (Traf1, Traf2, Traf3, Traf4, Traf5, Traf6, 138821396 [TRAF1]) and Ccnd1.
- Mtor activates Rps6kb1/138818718 [RPS6KB]/138824368 [RPS6KB] by phosphorylation.
- F2 activates Bdkrb1/Bdkrb2/Ednra.
- Bdkrb1/Bdkrb2/Ednra activates Gna11/138837019 [GNAQ]/138807567 [GNA11].
- Gna11/138837019 [GNAQ]/138807567 [GNA11] activates Plcb2 group (Plcb2, Plcb1, Plcb4, 138806839 [PLCB], 138824260 [PLCB]).
- Plcb2 group activates D-myo-Inositol 1,4,5-trisphosphate, Diacylglycerol and Calcium cation.
- Calcium cation activates Rasgrp1/Rasgrp3.
- Rasgrp1/Rasgrp3 activates Kras group (Kras, Hras, Nras, 138818570 [HRAS]).
- Kras group activates Araf/Braf/138824822 [RAF1], Pik3ca group, Rassf1/138807686 [RASSF1] and Ralgds/138831822 [RALGDS].
- Araf/Braf/138824822 [RAF1] activates Map2k1 by phosphorylation.
- Map2k1 activates Mapk1/138841723 [ERK] by phosphorylation.
- Mapk1/138841723 [ERK] activates Jun, Fos, Myc, Ets1 and Rps6ka5/138810517 [RPS6KA5] by phosphorylation.
- Myc induces expression of Vegfa group, Cxcl8, Mmp2, Ccnd1 and Cdk4.
- Fos induces expression of Vegfa group, Cxcl8, Mmp2, Ccnd1 and Cdk4.
- Jun induces expression of Vegfa group, Cxcl8, Mmp2, Ccnd1 and Cdk4.
- Rps6ka5/138810517 [RPS6KA5] induces expression of Myc.
- Ets1 induces expression of Vegfa group, Mmp2, Cxcl8, Ccnd1 and Cdk4.
- Rassf1/138807686 [RASSF1] has lost its interaction with Stk4 and Ccnd1.
- Ralgds/138831822 [RALGDS] activates Rala/Ralb and Rac1/Rac2/Rac3.
- Rac1/Rac2/Rac3 acts indirectly on Mapk9/Mapk10/Mapk8.
- Rala/Ralb activates Ralbp1 and Pld1/Pld2.
- Pld1/Pld2 activates Phosphatidate.
- Ralbp1 inhibits Cdc42 group (Cdc42, Rac1, Rac2, Rac3).
- Diacylglycerol activates Prkca/Prkcb/Prkcg and Rasgrp1/Rasgrp3.
- Kng1 activates Bdkrb1/Bdkrb2/Ednra.
- Edn1 activates Bdkrb1/Bdkrb2/Ednra.
- Bcr/Abl1 activates 138830991 [STAT5A]/138830992 [STAT5B] and Grb2.
- Bcr/Abl1 activates the complex of Crkl/138834341 [CRK] + Cbl by phosphorylation.
- The complex of Crkl/138834341 [CRK] + Cbl activates Pik3ca group.
- 138830991 [STAT5A]/138830992 [STAT5B] induces expression of Bcl2l1 and Pim1/Pim2.
- Grb2 activates Sos1/Sos2.
- Sos1/Sos2 activates Kras group.
- Pten has lost its interaction with Phosphatidylinositol-3,4,5-trisphosphate.
- Nkx3-1 has lost its interaction with Akt3/138811222 [AKT].
- 138817585 [CDKN2A] has lost its interaction with the complex of Ccnd1/Ccnd2/Ccnd3 + Cdk4/Cdk6.
- Tert activates DNA.
- The complex of Myc + Max inhibits Zbtb17/138814813 [ZBTB17].
- Zbtb17/138814813 [ZBTB17] induces expression of Cdkn2b.
- Cdkn2b inhibits the complex of Ccnd1/Ccnd2/Ccnd3 + Cdk4/Cdk6.
- Agt activates Bdkrb1/Bdkrb2/Ednra.
- Il2 group (Il2, Il3, Il5, Il6, Il7, Il12a, Il12b, Il15, Il23a, Epo, Ifng, 138808023 [IL4], 138808224 [IL5], 138808044 [IL13], 138808225 [IL13], 138816943 [IFNA], 138816946 [IFNA], 138816956 [IFNA], 138816961 [IFNA], 138816976 [IFNA], 138816983 [IFNA], 138816990 [IFNA], 138817004 [IFNA], 138817010 [IFNA]) activates Il2ra group (Il2ra, Il2rb, Il2rg, Csf2rb, Il5ra, Il6r, Il6st, Il7r, Il12rb1, Il12rb2, Il13ra1, Il15ra, Il23r, Epor, Ifnar1, Ifnar2, Ifngr1, Ifngr2, 138807717 [IL2RA], 138823827 [IL2RB], 138823821 [CSF2RB], 138809104 [IL6R], 138807725 [IL15RA]).
- Il2ra group activates Jak2/Jak3.
- Jak2/Jak3 activates Stat3, Stat1, 138830991 [STAT5A]/138830992 [STAT5B] and Stat2/Stat4/Stat6 by phosphorylation.
- Stat3 induces expression of Vegfa group.
- Stat1 induces expression of Vegfa group.
- The complex of Skp2 + Skp1 group (Skp1, Cul1, Rbx1, 138825683 [RBX1], 138833739 [RBX1]) inhibits 138805070 [CDKN1B].
- 138805070 [CDKN1B] inhibits the complex of Cdk2 + Ccne2/Ccne1.
- The complex of Cdk2 + Ccne2/Ccne1 phosphorylates Rb1.
- Tgfa activates Egfr.
- Egfr activates Pik3ca group, Jak2/Jak3 and Plcg1.
- Plcg1 activates Diacylglycerol and Calcium cation.
- Prkca/Prkcb/Prkcg activates Araf/Braf/138824822 [RAF1] and Elk1.
- Prkca/Prkcb/Prkcg acts indirectly on Kras group.
- Calcium cation activates Prkca/Prkcb/Prkcg and Calml5 group (Calml5, Calm2, Calm1, 138812888 [CALM]).
- Calml5 group activates Camk2b group (Camk2b, Camk2g, Camk2d, Camk2a).
- Camk2b group indirectly activates Kras group.
- Pdgfa/Pdgfb activates Pdgfra/Pdgfrb.
- Pdgfra/Pdgfrb activates Plcg1, Grb2 and Pik3ca group.
- Igf1/Igf2 activates Igf1r.
- Igf1r activates Plcg1, Grb2 and Pik3ca group.
- Kitlg activates Kit.
- Kit activates Pik3ca group and Grb2.
- Flt3lg activates Flt3.
- Flt3 activates Pik3ca group and Grb2.
- Egf activates Egfr.
- Erbb2 activates Pik3ca group and Jak2/Jak3.
- Alk activates Jak2/Jak3 and Pik3ca group.
- Alk indirectly activates Kras group.
- Rassf5 binds Rassf1/138807686 [RASSF1].
- Hgf activates Met.
- Met activates Grb2.
- Fgf1 group (Fgf1, Fgf2, Fgf8, Fgf9, Fgf6, Fgf22, Fgf3, Fgf5, Fgf20, Fgf17, Fgf16, Fgf10, Fgf23, 138804120 [FGF], 138815878 [FGF], 138821403 [FGF], 138821422 [FGF], 138841531 [FGF]) activates Fgfr1 group (Fgfr1, Fgfr2, Fgfr3, Fgfr4).
- Fgfr1 group activates Grb2.
- Ntrk1 group (Ntrk1, Tpr, Tfg, 138821502 [TPM3]) acts indirectly on Kras group.
- Ret group (Ret, Ccdc6, Ncoa4, 138830009 [RET]) acts indirectly on Kras group.
- Rassf1/138807686 [RASSF1] has lost its interaction with Kras group.
- Pax8 binds Rxra/Rxrb/Rxrg.
- Estradiol-17beta binds the complex of Ncoa1/Ncoa3 + Fos/Jun/Sp1 + Esr1/Esr2.
- The complex of Ncoa1/Ncoa3 + Fos/Jun/Sp1 + Esr1/Esr2 induces expression of Ccnd1, Myc and Ppard.
- Zbtb16/Rara induces expression of Jup and Ccna1/Ccna2.
- Jup induces expression of Ppard, Myc and Ccnd1.
- Jup binds Tcf7/Tcf7l2/Lef1.
- Pml/Rara inhibits Spi1.
- Pml/Rara induces expression of Jup and Ccna1/Ccna2.
- Spi1 has lost its interaction with Csf3r, 138820790 [CSF2RA] and Csf1r.
- Runx1/Runx1t1 inhibits Spi1 and Cebpa.
- Runx1/Runx1t1 induces expression of Jup.
- Runx1/Runx1t1 has lost its interaction with Csf1r.
- Cebpa has lost its interaction with Csf3r, Il6, E2f1/E2f2/E2f3 and Myc.
- Runx1 has lost its interaction with Csf1r.
- Alk activates Plcg1.
- Retinoate/9-cis-Retinoic acid has lost its interaction with the complex of Rarb + Rxra/Rxrb/Rxrg.
- Estradiol-17beta binds Esr1/Esr2.

Genes
- Wnt2 (138809737): wingless-type MMTV integration site family, member 2 [K00182]
- Wnt2b (138816521): wingless-type MMTV integration site family, member 2 [K00182]
- Wnt4 (138838332): wingless-type MMTV integration site family, member 4 [K00408]
- Wnt5a (138824606): wingless-type MMTV integration site family, member 5 [K00444]
- Wnt6 (138823544): wingless-type MMTV integration site family, member 6 [K00445]
- 138811908: heme oxygenase 1 [K00510; EC 1.14.14.18]
- Hmox1 (138821951): heme oxygenase 1 [K00510; EC 1.14.14.18]
- Gsto2 (138808013): (RefSeq) glutathione S-transferase omega-2 [K00799; EC 2.5.1.18]
- Gsto1 (138808024): (RefSeq) glutathione S-transferase omega-1 isoform X1 [K00799; EC 2.5.1.18]
- 138808342: glutathione S-transferase theta-3 [K00799; EC 2.5.1.18]
- 138808343: glutathione S-transferase theta-1-like [K00799; EC 2.5.1.18]
- 138808496: glutathione S-transferase theta-4-like [K00799; EC 2.5.1.18]
- 138816463: glutathione S-transferase Mu 2-like [K00799; EC 2.5.1.18]
- 138816464: glutathione S-transferase Mu 1-like [K00799; EC 2.5.1.18]
- 138816466: glutathione S-transferase Mu 1-like [K00799; EC 2.5.1.18]
- 138816467: glutathione S-transferase Mu 4 isoform X1 [K00799; EC 2.5.1.18]
- 138816468: glutathione S-transferase Mu 2 [K00799; EC 2.5.1.18]
- 138816469: glutathione S-transferase Mu 1-like [K00799; EC 2.5.1.18]
- 138816470: glutathione S-transferase Mu 4-like isoform X1 [K00799; EC 2.5.1.18]
- 138816471: glutathione S-transferase Mu 1-like [K00799; EC 2.5.1.18]
- 138816472: glutathione S-transferase Mu 2 [K00799; EC 2.5.1.18]
- 138816476: glutathione S-transferase Mu 5 [K00799; EC 2.5.1.18]
- Mgst1 (138820113): (RefSeq) microsomal glutathione S-transferase 1 [K00799; EC 2.5.1.18]
- Gsta4 (138823743): (RefSeq) glutathione S-transferase A4 [K00799; EC 2.5.1.18]
- 138823744: glutathione S-transferase A4-like [K00799; EC 2.5.1.18]
- 138823746: glutathione S-transferase A2-like [K00799; EC 2.5.1.18]
- 138823747: glutathione S-transferase A3-like [K00799; EC 2.5.1.18]
- Mgst2 (138826758): (RefSeq) microsomal glutathione S-transferase 2 [K00799; EC 2.5.1.18]
- Mgst3 (138835702): (RefSeq) glutathione S-transferase 3, mitochondrial [K00799; EC 2.5.1.18]
- Pik3ca (138806468): phosphatidylinositol-4,5-bisphosphate 3-kinase catalytic subunit alpha/beta/delta [K00922; EC 2.7.1.153]
- Pik3cb (138816015): phosphatidylinositol-4,5-bisphosphate 3-kinase catalytic subunit alpha/beta/delta [K00922; EC 2.7.1.153]
- 138827160: phosphatidylinositol-4,5-bisphosphate 3-kinase catalytic subunit alpha/beta/delta [K00922; EC 2.7.1.153]
- Pik3cd (138838149): phosphatidylinositol-4,5-bisphosphate 3-kinase catalytic subunit alpha/beta/delta [K00922; EC 2.7.1.153]
- 138808110: protein Wnt-9a [K01064]
- Wnt9b (138830847): protein Wnt-9b [K01064]
- Pten (138825871): phosphatidylinositol-3,4,5-trisphosphate 3-phosphatase and dual-specificity protein phosphatase PTEN [K01110; EC 3.1.3.16, 3.1.3.48, 3.1.3.67]
- Pld1 (138806484): phospholipase D1/2 [K01115; EC 3.1.4.4]
- Pld2 (138813290): phospholipase D1/2 [K01115; EC 3.1.4.4]
- Plcg1 (138805170): phosphatidylinositol phospholipase C, gamma-1 [K01116; EC 3.1.4.11]
- F2 (138833930): coagulation factor II (thrombin) [K01313; EC 3.4.21.5]
- Wnt10a (138823537): wingless-type MMTV integration site family, member 10 [K01357]
- Wnt10b (138836448): wingless-type MMTV integration site family, member 10 [K01357]
- Wnt11 (138836165): wingless-type MMTV integration site family, member 11 [K01384]
- Mmp2 (138806898): matrix metalloproteinase-2 (gelatinase A) [K01398; EC 3.4.24.24]
- Wnt16 (138809747): wingless-type MMTV integration site family, member 16 [K01558]
- Fh (138835749): fumarate hydratase, class II [K01679; EC 4.2.1.2]
- Apaf1 (138805726): apoptotic protease-activating factor [K02084]
- Apc2 (138817846): adenomatosis polyposis coli protein [K02085]
- Apc (138837357): adenomatosis polyposis coli protein [K02085]
- Cdk4 (138803510): cyclin-dependent kinase 4 [K02089; EC 2.7.11.22]
- Cdk6 (138809680): cyclin-dependent kinase 6 [K02091; EC 2.7.11.22]
- Ctnnb1 (138823960): catenin beta 1 [K02105]
- 138825376: axin-1 isoform X1 [K02157]
- Bax (138812814): (RefSeq) apoptosis regulator BAX [K02159]
- Bcl2 (138831944): apoptosis regulator Bcl-2 [K02161]
- Calml5 (138806203): calmodulin-like protein 5 [K02183]
- 138812888: calmodulin-1 [K02183]
- Calm2 (138829260): calmodulin-2 isoform X1 [K02183]
- Calm1 (138831492): calmodulin-1 [K02183]
- Casp3 (138823254): caspase 3 [K02187; EC 3.4.22.56]
- Cdk2 (138841783): cyclin-dependent kinase 2 [K02206; EC 2.7.11.22]
- Fzd2 (138830929): frizzled 2 [K02235]
- Fzd3 (138823407): frizzled 3 [K02329]
- Dvl2 (138813263): segment polarity protein dishevelled [K02353]
- Dvl3 (138832176): segment polarity protein dishevelled [K02353]
- Dvl1 (138838050): segment polarity protein dishevelled [K02353]
- Fzd4 (138836326): frizzled 4 [K02354]
- Fadd (138818686): FAS-associated death domain protein [K02373]
- Fzd8 (138805693): frizzled 5/8 [K02375]
- Fzd5 (138832118): frizzled 5/8 [K02375]
- Fzd6 (138805925): frizzled 6 [K02376]
- 138809277: frizzled-7 [K02432]
- Nfkb1 (138826947): nuclear factor NF-kappa-B p105 subunit [K02580]
- Notch1 (138822308): Notch 1 [K02599]
- Tcf7 (138807914): transcription factor 7 [K02620]
- Pik3r3 (138803392): phosphoinositide-3-kinase regulatory subunit alpha/beta/delta [K02649]
- Pik3r2 (138817677): phosphoinositide-3-kinase regulatory subunit alpha/beta/delta [K02649]
- Pik3r1 (138832963): phosphoinositide-3-kinase regulatory subunit alpha/beta/delta [K02649]
- Prkca (138807392): classical protein kinase C alpha type [K02677; EC 2.7.11.13]
- Ets1 (138838882): C-ets-1 [K02678]
- Hras (138813003): GTPase HRas [K02833]
- 138818570: GTPase HRas [K02833]
- Fzd10 (138828713): frizzled 9/10 [K02842]
- Fzd9 (138834619): frizzled 9/10 [K02842]
- Gsk3b (138832329): glycogen synthase kinase 3 beta [K03083; EC 2.7.11.26]
- Skp1 (138807916): S-phase kinase-associated protein 1 [K03094]
- Sos1 (138829216): son of sevenless [K03099]
- Sos2 (138830886): son of sevenless [K03099]
- Traf1 (138820826): TNF receptor-associated factor 1 [K03172]
- 138821396: TNF receptor-associated factor 1 [K03172]
- Traf2 (138822326): TNF receptor-associated factor 2 [K03173; EC 2.3.2.27]
- Traf3 (138810418): TNF receptor-associated factor 3 [K03174]
- Traf6 (138833973): TNF receptor-associated factor 6 [K03175; EC 2.3.2.27]
- Ntrk1 (138805428): neurotrophic tyrosine kinase receptor type 1 [K03176; EC 2.7.10.1]
- Wnt1 (138836451): wingless-type MMTV integration site family, member 1 [K03209]
- Cul1 (138809898): cullin 1 [K03347]
- 138833017: DNA polymerase kappa-like isoform X1 [K03511; EC 2.7.7.7]
- 138834385: DNA polymerase kappa-like isoform X1 [K03511; EC 2.7.7.7]
- Rbx1 (138811784): (RefSeq) E3 ubiquitin-protein ligase RBX1 isoform X1 [K03868; EC 2.3.2.32]
- 138825683: E3 ubiquitin-protein ligase RBX1 [K03868; EC 2.3.2.32]
- 138833739: E3 ubiquitin-protein ligase RBX1 [K03868; EC 2.3.2.32]
- Cul2 (138805696): cullin 2 [K03870]
- Eloc (138839070): (RefSeq) elongin-C [K03872]
- 138814618: elongin-B [K03873]
- 138825465: elongin-B [K03873]
- Skp2 (138840727): F-box and leucine-rich repeat protein 1 (S-phase kinase-associated protein 2) [K03875]
- Kng1 (138832212): (RefSeq) kininogen-1 isoform X1 [K03898]
- Bdkrb1 (138810567): bradykinin receptor B1 [K03915]
- Bdkrb2 (138810467): bradykinin receptor B2 [K03916]
- Hsp90aa1 (138810430): molecular chaperone HtpG [K04079]
- Hsp90ab1 (138828024): molecular chaperone HtpG [K04079]
- 138837654: type-1 angiotensin II receptor isoform X1 [K04166]
- Cxcr4 (138828105): (RefSeq) C-X-C chemokine receptor type 4 [K04189]
- Ednra (138826863): endothelin receptor type A [K04197]
- Ptger1 (138813761): prostaglandin E receptor 1 [K04258]
- 138803157: prostaglandin E receptor 2 [K04259]
- Ptger2 (138834705): prostaglandin E receptor 2 [K04259]
- Ptger3 (138816882): prostaglandin E receptor 3 [K04260]
- Ptger4 (138840745): prostaglandin E receptor 4 [K04261]
- Lpar6 (138814203): lysophosphatidic acid receptor 6 [K04273]
- 138839491: lysophosphatidic acid receptor 4 [K04275]
- Lpar1 (138819889): lysophosphatidic acid receptor 1 [K04289]
- Lpar2 (138817806): lysophosphatidic acid receptor 2 [K04291]
- Lpar3 (138817060): lysophosphatidic acid receptor 3 [K04294]
- Prkaca (138813751): protein kinase A [K04345; EC 2.7.11.11]
- Prkacb (138817048): protein kinase A [K04345; EC 2.7.11.11]
- Gna12 (138834761): guanine nucleotide-binding protein subunit alpha-12 [K04346]
- 138808824: putative guanine nucleotide-binding protein G(I)/G(S)/G(O) subunit gamma-14 [K04347]
- 138817657: putative guanine nucleotide-binding protein G(I)/G(S)/G(O) subunit gamma-14 [K04347]
- Rasgrp1 (138816186): RAS guanyl-releasing protein 1 [K04350]
- Egf (138826992): (RefSeq) pro-epidermal growth factor [K04357]
- 138804120: fibroblast growth factor 7 [K04358]
- Fgf8 (138807841): (RefSeq) fibroblast growth factor 8 isoform X1 [K04358]
- Fgf9 (138814166): (RefSeq) fibroblast growth factor 9 [K04358]
- 138815878: fibroblast growth factor 7 [K04358]
- Fgf6 (138816326): (RefSeq) fibroblast growth factor 6 [K04358]
- Fgf22 (138817638): (RefSeq) fibroblast growth factor 22 [K04358]
- Fgf3 (138818630): (RefSeq) fibroblast growth factor 3 [K04358]
- Fgf5 (138820621): (RefSeq) fibroblast growth factor 5 [K04358]
- 138821403: fibroblast growth factor 18-like [K04358]
- 138821422: fibroblast growth factor 18-like [K04358]
- Fgf20 (138823023): (RefSeq) fibroblast growth factor 20 [K04358]
- Fgf17 (138823064): (RefSeq) fibroblast growth factor 17 isoform X1 [K04358]
- Fgf16 (138839496): (RefSeq) fibroblast growth factor 16 [K04358]
- Fgf10 (138840774): (RefSeq) fibroblast growth factor 10 [K04358]
- 138841531: fibroblast growth factor 8 isoform X1 [K04358]
- Pdgfa (138834722): (RefSeq) platelet-derived growth factor subunit A isoform X1 [K04359]
- Egfr (138809444): epidermal growth factor receptor [K04361; EC 2.7.10.1]
- Fgfr1 (138823161): fibroblast growth factor receptor 1 [K04362; EC 2.7.10.1]
- Pdgfra (138820902): platelet-derived growth factor receptor alpha [K04363; EC 2.7.10.1]
- Grb2 (138807343): growth factor receptor-bound protein 2 [K04364]
- Braf (138809860): B-Raf proto-oncogene serine/threonine-protein kinase [K04365; EC 2.7.11.1]
- 138824822: RAF proto-oncogene serine/threonine-protein kinase isoform X1 [K04366; EC 2.7.11.1]
- Map2k1 (138808865): mitogen-activated protein kinase kinase 1 [K04368; EC 2.7.12.2]
- Mapk1 (138808266): mitogen-activated protein kinase 1 [K04371; EC 2.7.11.24]
- 138841723: mitogen-activated protein kinase 3 [K04371; EC 2.7.11.24]
- Elk1 (138840375): ETS domain-containing protein Elk-1 [K04375]
- Myc (138806005): Myc proto-oncogene protein [K04377]
- Fos (138832169): proto-oncogene protein c-fos [K04379]
- Axin2 (138807398): axin 2 [K04385]
- Tgfbr2 (138816606): TGF-beta receptor type-2 [K04388; EC 2.7.11.30]
- 138818231: tumor necrosis factor ligand superfamily member 6-like [K04389]
- 138819730: tumor necrosis factor ligand superfamily member 6-like [K04389]
- Fas (138826105): (RefSeq) tumor necrosis factor receptor superfamily member 6 [K04390]
- Rac1 (138834790): Ras-related C3 botulinum toxin substrate 1 [K04392]
- Cdc42 (138838333): cell division control protein 42 [K04393]
- Casp7 (138803887): caspase 7 [K04397; EC 3.4.22.60]
- Casp8 (138809266): caspase 8 [K04398; EC 3.4.22.61]
- 138814823: caspase 9 [K04399; EC 3.4.22.62]
- Casp9 (138838413): caspase 9 [K04399; EC 3.4.22.62]
- 138807585: growth arrest and DNA-damage-inducible protein [K04402]
- 138813927: growth arrest and DNA-damage-inducible protein [K04402]
- Gadd45a (138829456): growth arrest and DNA-damage-inducible protein [K04402]
- Gadd45g (138834585): growth arrest and DNA-damage-inducible protein [K04402]
- Stk4 (138805201): serine/threonine kinase 4 [K04411]
- Crkl (138808280): C-crk adapter molecule crk [K04438]
- 138834341: C-crk adapter molecule crk [K04438]
- Mapk9 (138807956): mitogen-activated protein kinase 8/9/10 (c-Jun N-terminal kinase) [K04440; EC 2.7.11.24]

This pathway is Pathways in cancer - Dipodomys merriami (Merriam's kangaroo rat).
KEGG pathway dmer05200
Class: Human Diseases > Cancer: overview
